Organism: Actinacidiphila bryophytorum DS3, genome GCF_024927965.1 (Actinomycetota); 3 of 5 orthologous groups of one pathway present.

- XapA, Purine nucleoside phosphorylase (COG0005; EC 2.4.2.1): NYE86_RS04360 (WP_259437587.1, 285 aa), NYE86_RS30440 (WP_259441775.1, 269 aa)
- Apt, Adenine/guanine phosphoribosyltransferases (COG0503; EC 2.4.2.7): NYE86_RS12255 (WP_259438813.1, 186 aa)
- HptA, Hypoxanthine-guanine phosphoribosyltransferase (COG0634; EC 2.4.2.8): NYE86_RS03425 (WP_033173641.1, 179 aa)
Not found in this genome: DeoD (COG0813), Hpt1 (COG2236)

Pathway or system: Purine salvage.
